Organism: Beta vulgaris subsp. vulgaris
Source: MapMan bin assignment (MapMan store resource 534)

Genes assigned to this bin (3):
- bv2_036500_qgmh
- bv6_128630_rztj
- bv_013150_xypt

MapMan bin: Protein translocation > mitochondrion > inner mitochondrion membrane TIM translocation system > accessory PAM module > associated co-chaperone component Pam18
Identifier: 23.2.2.6.4
Parent bin: Protein translocation > mitochondrion > inner mitochondrion membrane TIM translocation system > accessory PAM module
